# Fluorobenzoate degradation - Shewanella eurypsychrophilus
KEGG pathway seur00364
Organism: Shewanella eurypsychrophilus (Prokaryotes > Bacteria > other Gammaproteobacteria > Shewanella)
Genes are placed on KEGG's reference pathway by orthology. The organism may not use every step.
Class: Metabolism > Xenobiotics biodegradation and metabolism

## Reactions
* 5-Fluoromuconolactone => 2-Maleylacetate. 5-Fluoromuconolactone + H2O <=> 2-Maleylacetate + Hydrofluoric acid (R08120, EC 3.1.1.45). Catalysed by carboxymethylenebutenolidase: FM038_004105.
* 4-Fluoromuconolactone => 2-Maleylacetate. 4-Fluoromuconolactone + H2O <=> 2-Maleylacetate + Hydrofluoric acid (R08121, EC 3.1.1.45). Catalysed by carboxymethylenebutenolidase: FM038_004105.
